EMBL GEMs Sediminibacillus halophilus CGMCC 1 6199: Exchange and demand reactions
Organism: Sediminibacillus halophilus CGMCC 1 6199
189 reactions.

Boundary reactions, extracellular space, both ways: D-Glucose; H2O; 2-Dehydro-D-gluconate; H+; 2 Hydroxymethyl phenol; 2-Phosphoglycolate; L-Leucine; 3 Hydroxyphenylacetic acid; 3-Methylbutanoic acid; 4-Aminobenzoate; 4-Hydroxybenzaldehyde; 4-Hydroxybenzoate; L-Alanine; Chloride; L-alanine-D-glutamate-meso-2,6-diaminoheptanedioate-D-alanine; Dextrin; L-Arabinose; L Arabinitol; Acetaldehyde; Acetate; Choline; Phosphate; Riboflavin; Adenosine; Ammonium; L-Malate; D-Alanyl-D-alanine; L-Cysteine; D-Alanine; L-Glutamine; Glycine; L-Arginine; Allantoin; AMP; Cys-Gly; Maltose; Amylose (n=300 repeat units, alpha-1,4-glc); N-Acetyl-D-glucosamine(anhydrous)N-Acetylmuramic acid; D Arabinose; Fe3+; Arbutin; L-Lysine; L-Aspartate; L-Phenylalanine; Potassium; L-Proline; Cellobiose; Methanol; Alpha Methyl D glucoside; Beta Methylglucoside; R R 2 3 Butanediol; Butanesulfonate; Butyrate (n-C4:0); Benzyl alcohol; Calcium; 1,5-Diaminopentane; Choline sulfate; Citrate; Magnesium; Mn2+; Co2+; Zinc; Succinate; Formate; Oxalate; CMP; CO2; L-Carnitine; Cu2+; Cu+; O2; L-Glutamate; Cytidine; Diacetyl; Deoxyadenosine; DAMP; DCMP; Deoxycytidine; 2-Dehydro-3-deoxy-D-gluconate; DGMP; Deoxyguanosine; Deoxyribose; D-Serine; DTMP; Deoxyuridine; D-Galacturonate; Ethanolamine; Ethanesulfonate; Ethanol; H2; Fe2+; Folate; D-Fructose; Fumarate; D-Galactose; Galactitol; Reduced glutathione; D Gluconate; D-Glucuronate; Beta-1,3/1,4-glucan (Barley, n=6, Glc beta1->3,4 Glc); Beta-1,3/1,4-glucan (Barley, n=4, Glc beta1->3,4 Glc); Glycerol 3-phosphate; D-Glyceraldehyde; Glycine betaine; Glycogen (n=1500 repeat units) (glc alpha 1,4/6 glc); Glycerol; GMP; Guanosine; Oxidized glutathione; Hydrogen peroxide; Guanine; Hydrogen sulfide; Protoheme; Hexanesulfonate; L-Histidine; 4-Hydroxyphenylacetate; Hydroquinone; Hypoxanthine; Taurine; Indole 3 acetaldehyde; L-Isoleucine; IMP; Myo-Inositol; Isethionate; Alpha L Arabinan; Lactose; L-Lactate; Laminaribiose; Maltoheptaose; D-Mannose; Two linked disacharide pentapeptide murein units (uncrosslinked, middle of chain); Two disacharide linked murein units, pentapeptide crosslinked tetrapeptide (A2pm->D-ala) (middle of chain); Two disacharide linked murein units, pentapeptide corsslinked tripeptide (A2pm->A2pm) (middle of chain); Three linked disacharide pentapeptide murein units (uncrosslinked, middle of chain); Three disacharide linked murein units (pentapeptide crosslinked tetrapeptide (A2pm->D-ala) tetrapeptide corsslinked tetrapeptide (A2pm->D-ala)) (middle of chain); Two disacharide linked murein units, tetrapeptide corsslinked tetrapeptide (A2pm->D-ala) (middle of chain); Three disacharide linked murein units (tetrapeptide crosslinked tetrapeptide (A2pm->D-ala) & tetrapeptide corsslinked tetrapeptide (A2pm->D-ala)) (middle of chain); Two linked disacharide pentapeptide and tetrapeptide murein units (uncrosslinked, middle of chain); Two linked disacharide tetrapeptide murein units (uncrosslinked, middle of chain); Two linked disacharide tetrapeptide and tripeptide murein units (uncrosslinked, middle of chain); Two linked disacharide pentapeptide and tripeptide murein units (uncrosslinked, middle of chain); Melibiose; L-Methionine; L Methionine S oxide; D-Mannitol; Undecaprenyl-diphospho-N-acetylmuramoyl-(N-acetylglucosamine)-L-ala-D-glu-meso-2,6-diaminopimeloyl-D-ala-D-ala; Undecaprenyl diphosphate; Methanesulfonate; Nitrite; UMP.

Boundary reactions, extracellular space, both ways: Nitrate; Nitric oxide; Uridine; Phenylacetic acid; (R)-Pantothenate; Propionate (n-C3:0); L-Prolinylglycine; Putrescine; Pyridoxine; Pyruvate; Sulfate; Urate; L-Tryptophan; L-Tyrosine; L-Valine; Raffinose; Spermidine; Urea; D-Ribose; L-Rhamnose; Salicin; D-Sorbitol; Sulfur; Sulfoacetate; Thymidine; Toluene; Uracil; Xanthine; Xanthosine 5'-phosphate; Xylan (12 backbone units, 3 glcur side chain); Xylan (4 backbone units, 1 glcur side chain); Xylan (8 backbone units, 2 glcur side chain); Xylotriose; D-Xylose; Xylobiose; L-Xylulose.

Boundary reactions, cytosol, leaves the system: P-Cresol; 5'-deoxyribose; 4-hydroxy-5-methyl-3(2H)-furanone.